One subsystem of EMBL GEMs Prochlorococcus marinus str MIT 9312, a genome-scale metabolic model of Prochlorococcus marinus str MIT 9312: 16 reactions and 9 genes.
The model file names no subsystems; reactions are grouped by the subsystem or pathway that their identifiers have in BiGG, VMH, KEGG or MetaCyc, so a group may be only a fragment of its pathway.

1. Acetolactate synthase, EC 2.2.1.6
   H+ + 2 Pyruvate -> (S)-2-Acetolactate + CO2  (cytosol)

2. Ketol-acid reductoisomerase (2,3-dihydroxy-3-methylbutanoate), EC 1.1.1.86
   (R)-2,3-Dihydroxy-3-methylbutanoate + NADP+ <-> (S)-2-Acetolactate + H+ + NADPH  (cytosol)
   Genes: WP_011376957.1

3. Dihydroxy-acid dehydratase (2,3-dihydroxy-3-methylbutanoate), EC 4.2.1.9
   (R)-2,3-Dihydroxy-3-methylbutanoate -> 3-Methyl-2-oxobutanoate + H2O  (cytosol)
   Genes: WP_011376337.1

4. 2-isopropylmalate synthase, EC 2.3.3.13
   3-Methyl-2-oxobutanoate + Acetyl-CoA + H2O -> 3-Carboxy-3-hydroxy-4-methylpentanoate + CoA + H+  (cytosol)
   Genes: WP_011376627.1

5. 2-isopropylmalate hydratase, EC 4.2.1.33
   2-Isopropylmaleate + H2O <-> 3-Carboxy-3-hydroxy-4-methylpentanoate  (cytosol)
   Genes: WP_011375820.1 and WP_011375821.1

6. Valine transaminase, EC 2.6.1.6
   2-Oxoglutarate + L-Valine <-> 3-Methyl-2-oxobutanoate + L-Glutamate  (cytosol)
   Genes: WP_011376476.1 or WP_011377328.1

7. Isoleucine transaminase, EC 2.6.1.42
   2-Oxoglutarate + L-Isoleucine <-> (S)-3-Methyl-2-oxopentanoate + L-Glutamate  (cytosol)
   Genes: WP_011376476.1 or WP_011377328.1

8. Leucine transaminase, EC 2.6.1.67
   2-Oxoglutarate + L-Leucine <-> 4-Methyl-2-oxopentanoate + L-Glutamate  (cytosol)
   Genes: WP_011376476.1 or WP_011377328.1

9. Leucine transaminase (irreversible), EC 2.6.1.67
   4-Methyl-2-oxopentanoate + L-Glutamate -> 2-Oxoglutarate + L-Leucine  (cytosol)
   Genes: WP_011376476.1

10. 3-isopropylmalate dehydrogenase, EC 1.1.1.85
   3-Carboxy-2-hydroxy-4-methylpentanoate + NAD+ -> 3-Carboxy-4-methyl-2-oxopentanoate + H+ + NADH  (cytosol)
   Genes: WP_011376349.1

11. 2-Oxo-4-methyl-3-carboxypentanoate decarboxylation, EC 1.1.1.85
   3-Carboxy-4-methyl-2-oxopentanoate + H+ -> 4-Methyl-2-oxopentanoate + CO2  (cytosol)
   Genes: none (spontaneous)

12. 3-isopropylmalate dehydratase, EC 4.2.1.33
   3-Carboxy-2-hydroxy-4-methylpentanoate <-> 2-Isopropylmaleate + H2O  (cytosol)
   Genes: WP_011375820.1 and WP_011375821.1

13. L-threonine deaminase, EC 4.3.1.19
   L-Threonine -> 2-Oxobutanoate + Ammonium  (cytosol)
   Genes: WP_036924536.1

14. 2-aceto-2-hydroxybutanoate synthase, EC 2.2.1.6
   2-Oxobutanoate + H+ + Pyruvate -> (S)-2-Aceto-2-hydroxybutanoate + CO2  (cytosol)

15. Ketol-acid reductoisomerase (2-Acetolactate), EC 1.1.1.86
   (S)-2-Aceto-2-hydroxybutanoate + H+ + NADPH <-> (R)-2,3-Dihydroxy-3-methylpentanoate + NADP+  (cytosol)
   Genes: WP_011376957.1

16. Dihydroxy-acid dehydratase (2,3-dihydroxy-3-methylpentanoate), EC 4.2.1.9
   (R)-2,3-Dihydroxy-3-methylpentanoate -> (S)-3-Methyl-2-oxopentanoate + H2O  (cytosol)
   Genes: WP_011376337.1

Subsystem: Valine, leucine, and isoleucine metabolism